Organism: Cenchrus purpureus
Source: MapMan bin assignment (PLAZA 5.0)

Genes assigned to this bin (2):
- GWHGAORA003340
- GWHGAORA038358

MapMan bin: Photosynthesis > photophosphorylation > photosystem II > photosynthetic acclimation > regulatory acetylation > lysine acetyltransferase (NSI)
Identifier: 1.1.1.5.2.1
Parent bin: Photosynthesis > photophosphorylation > photosystem II > photosynthetic acclimation > regulatory acetylation
